A KEGG organism pathway
Organism: Modestobacter italicus (Prokaryotes > Bacteria > Actinomycetota > Modestobacter)
Genes are placed on KEGG's reference pathway by orthology. The organism may not use every step.

## Reactions
Dolichyl phosphate D-mannose + [Protein]-L-serine => (Man)1 (Ser/Thr)1. Dolichyl phosphate D-mannose + [Protein]-L-serine <=> Dolichyl phosphate + G13027 (R07620, EC 2.4.1.109). Catalysed by dolichyl-phosphate-mannose-protein mannosyltransferase: pmt (MODMU_0940).

The pathway described above: Mannose type O-glycan biosynthesis - Modestobacter italicus
KEGG pathway mmar00515
Class: Metabolism > Glycan biosynthesis and metabolism

Biosynthesis of mammalian O-mannosyl glycans is initiated by the transfer of mannose from mannose-P-Dol to serine or threonine residue, followed by extensions with N-acetylglucosamine (GlcNAc) and galactose (Gal) to generate core M1, M2 and M3 glycans. Core M1 and M2 glycans can then be further attached by fucose residues, sialic acid terminals and sulfatded glucuroinc acid terminals. Core M3 glycan is involved in the synthesis of alpha-dystroglycan, a heavily glycosylated protein found in muscle and brain tissues. Core M3 glycan contains a tandem repeat of ribitol 5-phosphate (Rbo5P) and -alpha3-GlcA-beta3-Xyl- repeating structures. Defects of genes encoding core glycans and modified core M3 glycans are associated with various congenital diseases, such as muscular dystrophies caused by reduced O-mannosylation of alpha-dystroglycan in skeletal muscles.
